# Nicotinate and nicotinamide metabolism - Basilea psittacipulmonis
KEGG pathway bpsi00760
Organism: Basilea psittacipulmonis (Prokaryotes > Bacteria > Betaproteobacteria > Basilea)
The steps and any description are KEGG's general ones. This genome's genes are matched to them by orthology.
Class: Metabolism > Metabolism of cofactors and vitamins

Reactions
- Nicotinate D-ribonucleotide <=> Deamino-NAD+. ATP + Nicotinate D-ribonucleotide <=> Diphosphate + Deamino-NAD+ (R03005, EC 2.7.7.18). Catalysed by nicotinate-nucleotide adenylyltransferase: IX83_04995.
- Deamino-NAD+ => NAD+. ATP + Deamino-NAD+ + L-Glutamine + H2O <=> AMP + Diphosphate + NAD+ + L-Glutamate (R00257, EC 6.3.5.1). Catalysed by NAD+ synthase (glutamine-hydrolysing): IX83_05510.
- Succinate semialdehyde => Succinate. Succinate semialdehyde + NAD+ + H2O <=> Succinate + NADH + H+ (R00713, EC 1.2.1.16). Catalysed by succinate-semialdehyde dehydrogenase / glutarate-semialdehyde dehydrogenase: gabD (IX83_00025), IX83_08365.
- Succinate semialdehyde => Succinate. Succinate semialdehyde + NADP+ + H2O <=> Succinate + NADPH + H+ (R00714, EC 1.2.1.16, 1.2.1.79). Catalysed by succinate-semialdehyde dehydrogenase / glutarate-semialdehyde dehydrogenase: gabD, IX83_08365.
- Nicotinate D-ribonucleotide <=> Nicotinate. Nicotinate D-ribonucleotide + Diphosphate + ADP + Orthophosphate <=> Nicotinate + 5-Phospho-alpha-D-ribose 1-diphosphate + ATP + H2O + H+ (R01724, EC 6.3.4.21). Catalysed by nicotinate phosphoribosyltransferase: IX83_01430.
- Nicotinate D-ribonucleotide => Nicotinate D-ribonucleoside. Nicotinate D-ribonucleotide + H2O <=> Nicotinate D-ribonucleoside + Orthophosphate (R03346, EC 3.1.3.5). Catalysed by 5'/3'-nucleotidase: IX83_05475.
- Nicotinamide D-ribonucleotide <=> NAD+. ATP + Nicotinamide D-ribonucleotide <=> Diphosphate + NAD+ (R00137, EC 2.7.7.18). Catalysed by nicotinate-nucleotide adenylyltransferase: IX83_04995.
- NAD+ => NADP+. ATP + NAD+ <=> ADP + NADP+ (R00104, EC 2.7.1.23). Catalysed by NAD+ kinase: ppnK (IX83_01745).
- NAD+ <=> NADP+. NADPH + NAD+ + H+ <=> NADP+ + NADH + H+ (R13176, EC 7.1.1.1). Catalysed by proton-translocating NAD(P)+ transhydrogenase subunit alpha: pntA (IX83_00155); proton-translocating NAD(P)+ transhydrogenase subunit beta: pntB (IX83_00160).
- Nicotinamide D-ribonucleotide => Nicotinate D-ribonucleotide. Nicotinamide D-ribonucleotide + H2O <=> Nicotinate D-ribonucleotide + Ammonia (R02322, EC 3.5.1.42). Catalysed by nicotinamide-nucleotide amidase: IX83_03480.
- Nicotinamide D-ribonucleotide => Nicotinamide-beta-riboside. Nicotinamide D-ribonucleotide + H2O <=> Nicotinamide-beta-riboside + Orthophosphate (R02323, EC 3.1.3.5). Catalysed by 5'/3'-nucleotidase: IX83_05475.
